A KEGG organism pathway
Organism: Chelonus insularis (Eukaryotes > Animals > Insects > Hymenoptera)
The steps and any description are KEGG's general ones. This genome's genes are matched to them by orthology.

Reaction sequence 1
(1) Dimethylallyl diphosphate + Isopentenyl diphosphate => Geranyl diphosphate. Dimethylallyl diphosphate + Isopentenyl diphosphate <=> Diphosphate + Geranyl diphosphate (R01658, EC 2.5.1.1). Catalysed by farnesyl diphosphate synthase: Fpps (118067520); geranylgeranyl diphosphate synthase, type III: qm (118067692).
(2) Geranyl diphosphate + Isopentenyl diphosphate => trans,trans-Farnesyl diphosphate. Geranyl diphosphate + Isopentenyl diphosphate <=> Diphosphate + trans,trans-Farnesyl diphosphate (R02003, EC 2.5.1.10). Catalysed by farnesyl diphosphate synthase: Fpps; geranylgeranyl diphosphate synthase, type III: qm.
(3) trans,trans-Farnesyl diphosphate + Isopentenyl diphosphate => Geranylgeranyl diphosphate. trans,trans-Farnesyl diphosphate + Isopentenyl diphosphate <=> Diphosphate + Geranylgeranyl diphosphate (R02061, EC 2.5.1.29). Catalysed by geranylgeranyl diphosphate synthase, type III: qm.

Reaction sequence 2 (genes listed for only part of it)
(1) Acetyl-CoA <=> Acetoacetyl-CoA. 2 Acetyl-CoA <=> CoA + Acetoacetyl-CoA (R00238, EC 2.3.1.9). Catalysed by acetyl-CoA C-acetyltransferase: Acat2 (118065069), Acat1 (118070265).
(2) Acetoacetyl-CoA + Acetyl-CoA => (S)-3-Hydroxy-3-methylglutaryl-CoA. (S)-3-Hydroxy-3-methylglutaryl-CoA + CoA <=> Acetyl-CoA + H2O + Acetoacetyl-CoA (R01978, EC 2.3.3.10). Catalysed by hydroxymethylglutaryl-CoA synthase: Hmgs (118069242).
(3) (S)-3-Hydroxy-3-methylglutaryl-CoA => (R)-Mevalonate. (R)-Mevalonate + CoA + 2 NADP+ <=> (S)-3-Hydroxy-3-methylglutaryl-CoA + 2 NADPH + 2 H+ (R02082, EC 1.1.1.34). Catalysed by hydroxymethylglutaryl-CoA reductase (NADPH): Hmgcr (118066889).
(4) (R)-Mevalonate => (R)-5-Phosphomevalonate. Reaction R02245. No gene is listed for this step.
(5) (R)-5-Phosphomevalonate => (R)-5-Diphosphomevalonate. ATP + (R)-5-Phosphomevalonate <=> ADP + (R)-5-Diphosphomevalonate (R03245, EC 2.7.4.2). Catalysed by phosphomevalonate kinase: Pmvk (118067563).
(6) (R)-5-Diphosphomevalonate => Isopentenyl diphosphate. ATP + (R)-5-Diphosphomevalonate <=> ADP + Orthophosphate + Isopentenyl diphosphate + CO2 (R01121, EC 4.1.1.33). Catalysed by diphosphomevalonate decarboxylase: Mvd (118071878).
(7) Isopentenyl diphosphate <=> Dimethylallyl diphosphate (R01123, EC 5.3.3.2). Catalysed by isopentenyl-diphosphate Delta-isomerase: Idi (118066423).

Further reactions
- trans,trans-Farnesyl diphosphate => ditrans,polycis-Polyprenyl diphosphate. trans,trans-Farnesyl diphosphate + n Isopentenyl diphosphate <=> ditrans,polycis-Polyprenyl diphosphate + n Diphosphate (R05556, EC 2.5.1.87). Catalysed by ditrans,polycis-polyprenyl diphosphate synthase: Dhdds (118070757).
- (2E,6E)-Farnesol <=> 2-trans,6-trans-Farnesal. (2E,6E)-Farnesol + NADP+ <=> 2-trans,6-trans-Farnesal + NADPH + H+ (R03264, EC 1.1.1.216). Catalysed by NADP+-dependent farnesol dehydrogenase: 118065124, 118065125, 118065171.
- trans,trans-Farnesyl diphosphate => all-trans-Decaprenyl diphosphate. trans,trans-Farnesyl diphosphate + 7 Isopentenyl diphosphate <=> all-trans-Decaprenyl diphosphate + 7 Diphosphate (R09249, EC 2.5.1.91). Catalysed by decaprenyl-diphosphate synthase subunit 1: qless (118069018); decaprenyl-diphosphate synthase subunit 2: 118072932, 118073563.
- trans,trans-Farnesyl diphosphate => S-Farnesyl protein. trans,trans-Farnesyl diphosphate + Protein-cysteine <=> S-Farnesyl protein + Diphosphate (R09844, EC 2.5.1.58). Catalysed by protein farnesyltransferase subunit beta: Fntb (118066098); protein farnesyltransferase/geranylgeranyltransferase type-1 subunit alpha: Fnta (118063632).
- S-Farnesyl protein => Protein C-terminal S-farnesyl-L-cysteine. S-Farnesyl protein + H2O <=> Protein C-terminal S-farnesyl-L-cysteine + Peptide (R09845, EC 3.4.24.84). Catalysed by STE24 endopeptidase: 118067097; intramembrane prenyl-peptidase: Sras (118068948).
- Protein C-terminal S-farnesyl-L-cysteine => Protein C-terminal S-farnesyl-L-cysteine methyl ester. S-Adenosyl-L-methionine + Protein C-terminal S-farnesyl-L-cysteine <=> S-Adenosyl-L-homocysteine + Protein C-terminal S-farnesyl-L-cysteine methyl ester (R04496, EC 2.1.1.100). Catalysed by protein-S-isoprenylcysteine O-methyltransferase: ste14 (118071118).

Compounds on the reference map, across all species
Pyruvate; Acetyl-CoA; D-Glyceraldehyde 3-phosphate; Isopentenyl diphosphate; Dimethylallyl diphosphate; Acetoacetyl-CoA; Geranyl diphosphate; Geranylgeranyl diphosphate; (S)-3-Hydroxy-3-methylglutaryl-CoA; (R)-Mevalonate; trans,trans-Farnesyl diphosphate; (R)-5-Phosphomevalonate; (2E,6E)-Farnesol; (R)-5-Diphosphomevalonate; all-trans-Hexaprenyl diphosphate; cis-1,4-Polyisoprene; 2-trans,6-trans-Farnesal; all-trans-Nonaprenyl diphosphate; all-trans-Octaprenyl diphosphate; all-trans-Heptaprenyl diphosphate; Protein C-terminal S-farnesyl-L-cysteine; di-trans,poly-cis-Undecaprenyl diphosphate; Protein C-terminal S-farnesyl-L-cysteine methyl ester; Phytyl diphosphate; ditrans,polycis-Polyprenyl diphosphate; Polyprenol; 2-C-Methyl-D-erythritol 4-phosphate; 4-(Cytidine 5'-diphospho)-2-C-methyl-D-erythritol; 2-Phospho-4-(cytidine 5'-diphospho)-2-C-methyl-D-erythritol; 1-Deoxy-D-xylulose 5-phosphate; 2-C-Methyl-D-erythritol 2,4-cyclodiphosphate; 1-Hydroxy-2-methyl-2-butenyl 4-diphosphate; Isoprene; 2-cis,6-trans-Farnesyl diphosphate; all-trans-Decaprenyl diphosphate; trans,octacis-Decaprenyl diphosphate; Farnesylcysteine; 2-cis,6-cis-Farnesyl diphosphate; tritrans,heptacis-Undecaprenyl diphosphate; trans,polycis-Polyprenyl diphosphate; S-Farnesyl protein; trans,trans-Farnesyl phosphate; Isopentenyl phosphate; (R)-Mevalonate 3-phosphate; (R)-Mevalonate 3,5-bisphosphate; trans-Anhydromevalonate 5-phosphate

This pathway is Terpenoid backbone biosynthesis - Chelonus insularis.
KEGG pathway cins00900
Class: Metabolism > Metabolism of terpenoids and polyketides

Terpenoids, also known as isoprenoids, are a large class of natural products consisting of isoprene (C5) units. There are two biosynthetic pathways, the mevalonate pathway and the non-mevalonate pathway or the MEP/DOXP pathway, for the terpenoid building blocks: isopentenyl diphosphate (IPP) and dimethylallyl diphosphate (DMAPP). The action of prenyltransferases then generates higher-order building blocks: geranyl diphosphate (GPP), farsenyl diphosphate (FPP), and geranylgeranyl diphosphate (GGPP), which are the precursors of monoterpenoids (C10), sesquiterpenoids (C15), and diterpenoids (C20), respectively. Condensation of these building blocks gives rise to the precursors of sterols (C30) and carotenoids (C40). The MEP/DOXP pathway is absent in higher animals and fungi, but in green plants the MEP/DOXP and mevalonate pathways co-exist in separate cellular compartments. The MEP/DOXP pathway, operating in the plastids, is responsible for the formation of essential oil monoterpenes and linalyl acetate, some sesquiterpenes, diterpenes, and carotenoids and phytol. The mevalonate pathway, operating in the cytosol, gives rise to triterpenes, sterols, and most sesquiterpenes.

Modules complete in this genome
- C10-C20 isoprenoid biosynthesis, non-plant eukaryotes (M00367)

Related pathways
- Glycolysis / Gluconeogenesis; Ubiquinone and other terpenoid-quinone biosynthesis; Cysteine and methionine metabolism; N-Glycan biosynthesis
